Lipoprotein biosynthesis (diacylglyceryl transfer) in Desulfobacca acetoxidans DSM 11109

Class: Protein modification. Proteins placed by automatic annotation (unreviewed entries).

Member: phosphatidylglycerol--prolipoprotein diacylglyceryl transferase (EC 2.5.1.145). Genes: lgt (Desac_2910, F2NE80)
  L-cysteinyl-[prolipoprotein] + a 1,2-diacyl-sn-glycero-3-phospho-(1'-sn-glycerol) = an S-1,2-diacyl-sn-glyceryl-L-cysteinyl-[prolipoprotein] + sn-glycerol 1-phosphate + H(+) [RHEA:56712]
